Organism: Homo sapiens

Components:
1. HMMR (Hyaluronan mediated motility receptor, UniProt O75330)
2. EML3 (Echinoderm microtubule-associated protein-like 3, UniProt Q32P44)
3. FAM117B (Protein FAM117B, UniProt Q6P1L5)
4. TLK2 (Serine/threonine-protein kinase tousled-like 2, UniProt Q86UE8)
5. GLCCI1 (Glucocorticoid-induced transcript 1 protein, UniProt Q86VQ1)
6. SECISBP2L (Selenocysteine insertion sequence-binding protein 2-like, UniProt Q93073)
7. SACK1D (Scaffolding CK1 anchoring protein D, UniProt Q9H4H8)

hu.MAP: huMAP3_10849.1
Evidence: machine learning method evidence used in automatic assertion (ECO:0008004)

Complex: Predicted complex EML3-FAM117B-GLCCI1-HMMR and others
Complex Portal accession: CPX-25162